Glycerol degradation via glycerol kinase pathway in Fontibacillus phaseoli

Class: Polyol metabolism. Proteins placed by automatic annotation (unreviewed entries).

Sub-pathway: sn-glycerol 3-phosphate from glycerol
Step 1 of 1: glycerol kinase (EC 2.7.1.30). Genes: glpK (DFP94_104249, A0A369BJC7)
  glycerol + ATP = sn-glycerol 3-phosphate + ADP + H(+) [RHEA:21644]

Sub-pathway: glycerone phosphate from sn-glycerol 3-phosphate (anaerobic route)
Step 1 of 1: glycerol-3-phosphate dehydrogenase (EC 1.1.5.3). Genes: DFP94_11463 (A0A369B2P3)
  a quinone + sn-glycerol 3-phosphate = dihydroxyacetone phosphate + a quinol [RHEA:18977]
